# Photosynthesis > photophosphorylation > photosystem II > assembly > assembly factor (LPA2)

Organism: Sequoiadendron giganteum
Source: MapMan bin assignment (PLAZA 5.0)

Genes assigned to this bin (1):
- SEGI_29714

Identifier: 1.1.1.3.2
Parent bin: Photosynthesis > photophosphorylation > photosystem II > assembly
